MapMan bin: Protein modification > phosphorylation > CMGC protein kinase superfamily > CDK protein kinase families > protein kinase (CDKA)
Species: Cenchrus purpureus
Database: MapMan bin assignment (PLAZA 5.0)
Identifier: 18.4.3.1.1
Parent bin: Protein modification > phosphorylation > CMGC protein kinase superfamily > CDK protein kinase families

Genes assigned to this bin (5):
- GWHGAORA015068
- GWHGAORA015099
- GWHGAORA026013
- GWHGAORA054164
- GWHGAORA058107
